DTDP-L-rhamnose biosynthesis in Parahaliea aestuarii

Class: Carbohydrate biosynthesis. Proteins placed by automatic annotation (unreviewed entries).

Member: dTDP-4-dehydrorhamnose 3,5-epimerase (EC 5.1.3.13). Genes: rfbC (FVW59_08435, A0A5C8ZX73)
  dTDP-4-dehydro-6-deoxy-alpha-D-glucose = dTDP-4-dehydro-beta-L-rhamnose [RHEA:16969]
Member: dTDP-4-dehydrorhamnose reductase (EC 1.1.1.133). Genes: FVW59_18035 (A0A5C8ZLG1), FVW59_13750 (A0A5C8ZPG0), rfbD (FVW59_07505, A0A5C8ZUR2)
  dTDP-beta-L-rhamnose + NADP(+) = dTDP-4-dehydro-beta-L-rhamnose + NADPH + H(+) [RHEA:21796]
